UDP-alpha-D-glucuronate biosynthesis in Micromonospora krabiensis

Class: Nucleotide-sugar biosynthesis. Proteins placed by automatic annotation (unreviewed entries).

Sub-pathway: UDP-alpha-D-glucuronate from UDP-alpha-D-glucose
Step 1 of 1: UDP-glucose 6-dehydrogenase (EC 1.1.1.22). Genes: GA0070620_3403 (A0A1C3N5L4)
  UDP-alpha-D-glucose + 2 NAD(+) + H2O = UDP-alpha-D-glucuronate + 2 NADH + 3 H(+) [RHEA:23596]
